Coenzyme A biosynthesis in Planococcus halotolerans

Class: Cofactor biosynthesis. Proteins placed by automatic annotation (unreviewed entries).

Sub-pathway: CoA from (R)-pantothenate
Step 1 of 5: pantothenate kinase (EC 2.7.1.33). Genes: coaX (DP120_17885, A0A365KI39)
  (R)-pantothenate + ATP = (R)-4'-phosphopantothenate + ADP + H(+) [RHEA:16373]
Step 3 of 5: phosphopantothenoylcysteine decarboxylase (EC 4.1.1.36); phosphopantothenate--cysteine ligase (CTP) (EC 6.3.2.5). Genes: coaBC (DP120_06480, A0A365L1B8)
  N-[(R)-4-phosphopantothenoyl]-L-cysteine + H(+) = (R)-4'-phosphopantetheine + CO2 [RHEA:16793]
  (R)-4'-phosphopantothenate + L-cysteine + CTP = N-[(R)-4-phosphopantothenoyl]-L-cysteine + CMP + diphosphate + H(+) [RHEA:19397]
Step 4 of 5: pantetheine-phosphate adenylyltransferase (EC 2.7.7.3). Genes: coaD (DP120_07130, A0A365L1Y0)
  (R)-4'-phosphopantetheine + ATP + H(+) = 3'-dephospho-CoA + diphosphate [RHEA:19801]
Step 5 of 5: dephospho-CoA kinase (EC 2.7.1.24). Genes: coaE (DP120_16100, A0A365KLR8)
  3'-dephospho-CoA + ATP = ADP + CoA + H(+) [RHEA:18245]
